# Cell cycle organisation > mitosis and meiosis > meiotic recombination > DNA strand exchange > HOP2-MND1 presynaptic filament stabilization complex > component MND1

Organism: Aegilops tauschii
Source: MapMan bin assignment (PLAZA 5.0)

Genes assigned to this bin (1):
- AET5Gv20436000

Identifier: 13.3.5.4.5.1
Parent bin: Cell cycle organisation > mitosis and meiosis > meiotic recombination > DNA strand exchange > HOP2-MND1 presynaptic filament stabilization complex
